Aromatic amino acid biosynthesis in Hirschia baltica ATCC 49814

Genome GCF_000023785.1 (Alphaproteobacteria); 17 of 23 orthologous groups present.

- AroG2, 3-deoxy-D-arabino-heptulosonate 7-phosphate (DAHP) synthase (COG3200; EC 2.5.1.54): HBAL_RS09260 (WP_015827683.1, 458 aa)
  D-erythrose 4-phosphate + phosphoenolpyruvate + H2O = 7-phospho-2-dehydro-3-deoxy-D-arabino-heptonate + phosphate
- AroB, 3-dehydroquinate synthetase (COG0337; EC 4.2.3.4): HBAL_RS03940 (WP_015826627.1, 373 aa)
  7-phospho-2-dehydro-3-deoxy-D-arabino-heptonate = 3-dehydroquinate + phosphate
- AroQ, 3-dehydroquinate dehydratase (COG0757; EC 4.2.1.10): HBAL_RS09540 (WP_015827736.1, 150 aa)
  3-dehydroquinate = 3-dehydroshikimate + H2O
- AroE, Shikimate 5-dehydrogenase (COG0169; EC 1.1.1.25): HBAL_RS15820 (WP_015828963.1, 275 aa)
  shikimate + NADP(+) = 3-dehydroshikimate + NADPH + H(+)
- AroK, Shikimate kinase (COG0703; EC 2.7.1.71): HBAL_RS03935 (WP_015826626.1, 191 aa)
  shikimate + ATP = 3-phosphoshikimate + ADP + H(+)
- AroA, 5-enolpyruvylshikimate-3-phosphate synthase (COG0128; EC 2.5.1.19): HBAL_RS11850 (WP_015828182.1, 438 aa)
  3-phosphoshikimate + phosphoenolpyruvate = 5-O-(1-carboxyvinyl)-3-phosphoshikimate + phosphate
- AroC, Chorismate synthase (COG0082; EC 4.2.3.5): HBAL_RS05965 (WP_015827035.1, 364 aa)
  5-O-(1-carboxyvinyl)-3-phosphoshikimate = chorismate + phosphate
- PheA, Chorismate mutase (COG1605; EC 5.4.99.5): HBAL_RS02485 (WP_015826350.1, 132 aa), HBAL_RS02555 (WP_015826364.1, 99 aa)
  chorismate = prephenate
- PheA2, Prephenate dehydratase (COG0077; EC 4.2.1.51): HBAL_RS04315 (WP_041301955.1, 285 aa)
  prephenate + H(+) = 3-phenylpyruvate + CO2 + H2O
- TyrA, Prephenate dehydrogenase (COG0287; EC 1.3.1.12): HBAL_RS01135 (WP_012778088.1, 318 aa)
  prephenate + NAD(+) = 3-(4-hydroxyphenyl)pyruvate + CO2 + NADH
- TrpE, Anthranilate/para-aminobenzoate synthases component I (COG0147): HBAL_RS04220 (WP_015826682.1, 469 aa), HBAL_RS08500 (WP_015827534.1, 486 aa)
- PabA, Anthranilate/para-aminobenzoate synthase component II (glutamine amidotransferase) (COG0512): HBAL_RS08505 (WP_015827535.1, 200 aa)
- TrpD, Anthranilate phosphoribosyltransferase glycosyltransferase domain (COG0547; EC 2.4.2.18): HBAL_RS08510 (WP_015827536.1, 340 aa)
  N-(5-phospho-beta-D-ribosyl)anthranilate + diphosphate = 5-phospho-alpha-D-ribose 1-diphosphate + anthranilate
- TrpF, Phosphoribosylanthranilate isomerase (COG0135; EC 5.3.1.24): HBAL_RS11825 (WP_015828177.1, 213 aa)
  N-(5-phospho-beta-D-ribosyl)anthranilate = 1-(2-carboxyphenylamino)-1-deoxy-D-ribulose 5-phosphate
- TrpC, Indole-3-glycerol phosphate synthase (COG0134; EC 4.1.1.48): HBAL_RS08515 (WP_015827537.1, 264 aa)
  1-(2-carboxyphenylamino)-1-deoxy-D-ribulose 5-phosphate + H(+) = (1S,2R)-1-C-(indol-3-yl)glycerol 3-phosphate + CO2 + H2O
- TrpA, Tryptophan synthase alpha chain (COG0159; EC 4.2.1.20): HBAL_RS11810 (WP_015828174.1, 274 aa)
  (1S,2R)-1-C-(indol-3-yl)glycerol 3-phosphate + L-serine = D-glyceraldehyde 3-phosphate + L-tryptophan + H2O
- TrpB, Tryptophan synthase beta chain (COG0133; EC 4.2.1.20): HBAL_RS11820 (WP_015828176.1, 404 aa)
  (1S,2R)-1-C-(indol-3-yl)glycerol 3-phosphate + L-serine = D-glyceraldehyde 3-phosphate + L-tryptophan + H2O
Not found in this genome: AroGA (COG2876), AroG1 (COG0722), AroD (COG0710), AroK2 (COG1685), AroH (COG4401), TrpB2 (COG1350)
